EMBL GEMs Rhodococcus corynebacterioides NBRC 14404: Membrane Lipid Metabolism
Organism: Rhodococcus corynebacterioides NBRC 14404
46 reactions and 23 genes.
The model file names no subsystems; reactions are grouped by the subsystem or pathway that their identifiers have in BiGG, VMH, KEGG or MetaCyc, so a group may be only a fragment of its pathway.

reaction | equation | compartment | EC | gene rule | PMID
Acyl-CoA dehydrogenase (butanoyl-CoA) | Butanoyl-CoA + FAD <=> Crotonoyl-CoA + FADH2 | cytosol | 1.3.99.3 | RC2_RS16325 or WP_068146352.1 or RC2_RS00155 or RC2_RS06195 or RC2_RS06200 or RC2_RS17390 or RC2_RS04695 | -
3-hydroxyacyl-CoA dehydratase (3-hydroxybutanoyl-CoA) | (S)-3-Hydroxybutanoyl-CoA <=> Crotonoyl-CoA + H2O | cytosol | 4.2.1.55 | RC2_RS15520 or RC2_RS03085 or RC2_RS10370 or RC2_RS16895 or RC2_RS12730 | -
Acyl-CoA dehydrogenase (hexanoyl-CoA) | FAD + Hexanoyl-CoA (n-C6:0CoA) <=> FADH2 + Trans-Hex-2-enoyl-CoA | cytosol | 1.3.99.3 | RC2_RS16325 or WP_068146352.1 or RC2_RS00155 or RC2_RS06195 or RC2_RS06200 or RC2_RS17390 or RC2_RS04695 | -
3-hydroxyacyl-CoA dehydratase (3-hydroxyhexanoyl-CoA) | (S)-3-Hydroxyhexanoyl-CoA <=> H2O + Trans-Hex-2-enoyl-CoA | cytosol | 4.2.1.74 | RC2_RS03085 or RC2_RS10370 or RC2_RS16895 or RC2_RS06285 or RC2_RS12730 | -
Acyl-CoA dehydrogenase (octanoyl-CoA) | FAD + Octanoyl-CoA (n-C8:0CoA) <=> FADH2 + Trans-Oct-2-enoyl-CoA | cytosol | 1.3.99.3 | RC2_RS16325 or WP_068146352.1 or RC2_RS00155 or RC2_RS06195 or RC2_RS06200 or RC2_RS17390 or RC2_RS04695 | -
3-hydroxyacyl-CoA dehydratase (3-hydroxyoctanoyl-CoA) | (S)-3-Hydroxyoctanoyl-CoA <=> H2O + Trans-Oct-2-enoyl-CoA | cytosol | 4.2.1.74 | RC2_RS03085 or RC2_RS10370 or RC2_RS16895 or RC2_RS06285 or RC2_RS12730 | -
Acyl-CoA dehydrogenase (dodecanoyl-CoA) | Dodecanoyl-CoA (n-C12:0CoA) + FAD => Trans-Dodec-2-enoyl-CoA + FADH2 | cytosol | 1.3.99.3 | RC2_RS16325 or WP_068146352.1 or RC2_RS00155 or RC2_RS06195 or RC2_RS06200 or RC2_RS17390 or RC2_RS04695 | -
3-hydroxyacyl-CoA dehydratase (3-hydroxydodecanoyl-CoA) | (S)-3-Hydroxydodecanoyl-CoA <=> Trans-Dodec-2-enoyl-CoA + H2O | cytosol | 4.2.1.74 | RC2_RS03085 or RC2_RS10370 or RC2_RS16895 or RC2_RS12730 | -
Acyl-CoA dehydrogenase (tetradecanoyl-CoA) | FAD + Tetradecanoyl-CoA (n-C14:0CoA) <=> FADH2 + Trans-Tetradec-2-enoyl-CoA | cytosol | 1.3.99.3 | RC2_RS16325 or WP_068146352.1 or RC2_RS00155 or RC2_RS06195 or RC2_RS06200 or RC2_RS17390 or RC2_RS04695 | -
3-cis-2-trans-enoyl-CoA isomerase | Tetradecenoyl-CoA (n-C14:1CoA) <=> Trans-Tetradec-2-enoyl-CoA | cytosol | 5.3.3.8 | RC2_RS03085 or RC2_RS10370 | -
3-hydroxyacyl-CoA dehydratase (3-hydroxytetradecanoyl-CoA) | (S)-3-Hydroxytetradecanoyl-CoA <=> H2O + Trans-Tetradec-2-enoyl-CoA | cytosol | 4.2.1.74 | RC2_RS03085 or RC2_RS10370 or RC2_RS16895 or RC2_RS06285 or RC2_RS12730 | -
Acyl-CoA dehydrogenase (octadecanoyl-CoA) | FAD + Stearoyl-CoA (n-C18:0CoA) <=> FADH2 + Trans-Octadec-2-enoyl-CoA | cytosol | - | RC2_RS16325 or WP_068146352.1 or RC2_RS00155 or RC2_RS06195 or RC2_RS06200 or RC2_RS17390 or RC2_RS04695 | -
3-cis-2-trans-enoyl-CoA isomerase | Octadecenoyl-CoA (n-C18:1CoA) <=> Trans-Octadec-2-enoyl-CoA | cytosol | 5.3.3.8 | RC2_RS03085 or RC2_RS10370 | -
3-hydroxyacyl-CoA dehydratase (3-hydroxyoctadecanoyl-CoA) | (S)-3-Hydroxyoctadecanoyl-CoA <=> H2O + Trans-Octadec-2-enoyl-CoA | cytosol | 4.2.1.134 | RC2_RS03085 or RC2_RS10370 or RC2_RS12730 | -
3-cis-2-trans-enoyl-CoA isomerase | Hexadecenoyl-CoA (n-C16:1CoA) <=> Trans-Hexadec-2-enoyl-CoA | cytosol | 5.3.3.8 | RC2_RS03085 or RC2_RS10370 | -
Acyl-CoA dehydrogenase (hexadecanoyl-CoA) | FAD + Palmitoyl-CoA (n-C16:0CoA) <=> FADH2 + Trans-Hexadec-2-enoyl-CoA | cytosol | 1.3.99.3 | RC2_RS16325 or WP_068146352.1 or RC2_RS00155 or RC2_RS06195 or RC2_RS06200 or RC2_RS17390 or RC2_RS04695 | -
3-hydroxyacyl-CoA dehydratase (3-hydroxyhexadecanoyl-CoA) | (S)-3-Hydroxyhexadecanoyl-CoA <=> H2O + Trans-Hexadec-2-enoyl-CoA | cytosol | 4.2.1.74 | RC2_RS03085 or RC2_RS10370 or RC2_RS16895 or RC2_RS06285 or RC2_RS12730 | -
Acetyl-CoA C-acetyltransferase | 2 Acetyl-CoA <=> Acetoacetyl-CoA + CoA | cytosol | 2.3.1.9 | RC2_RS08375 or RC2_RS08995 or RC2_RS11710 or RC2_RS16355 or RC2_RS04310 | -
3-hydroxyacyl-CoA dehydrogenase (acetoacetyl-CoA) | Acetoacetyl-CoA + H+ + NADH <=> (S)-3-Hydroxybutanoyl-CoA + NAD+ | cytosol | 1.1.1.35 | RC2_RS12730 | -
3-hydroxyacyl-CoA dehydrogenase (acetoacetyl-CoA) | (S)-3-Hydroxybutanoyl-CoA + NAD+ => Acetoacetyl-CoA + H+ + NADH | cytosol | 1.1.1.35 | RC2_RS15520 or RC2_RS18315 or RC2_RS12730 | -
3-ketoacyl-CoA thiolase | Acetoacetyl-CoA + CoA => 2 Acetyl-CoA | cytosol | 2.3.1.9 | RC2_RS08375 or RC2_RS12735 | -
Acetyl-CoA C-acyltransferase (butanoyl-CoA) (r) | Acetyl-CoA + Butanoyl-CoA <=> 3-Oxohexanoyl-CoA + CoA | cytosol | 2.3.1.9 | RC2_RS08375 or RC2_RS04310 | -
3-hydroxyacyl-CoA dehydrogenase (3-oxohexanoyl-CoA) | 3-Oxohexanoyl-CoA + H+ + NADH <=> (S)-3-Hydroxyhexanoyl-CoA + NAD+ | cytosol | 1.1.1.35 | RC2_RS12730 | -
3-hydroxyacyl-CoA dehydrogenase (3-oxohexanoyl-CoA) | (S)-3-Hydroxyhexanoyl-CoA + NAD+ => 3-Oxohexanoyl-CoA + H+ + NADH | cytosol | 1.1.1.35 | RC2_RS18315 or RC2_RS12730 | -
Acetyl-CoA C-acyltransferase (hexanoyl-CoA) (r) | Acetyl-CoA + Hexanoyl-CoA (n-C6:0CoA) <=> 3-Oxooctanoyl-CoA + CoA | cytosol | 2.3.1.9 | RC2_RS08375 or RC2_RS04310 | -
3-hydroxyacyl-CoA dehydrogenase (3-oxooctanoyl-CoA) | 3-Oxooctanoyl-CoA + H+ + NADH <=> (S)-3-Hydroxyoctanoyl-CoA + NAD+ | cytosol | 1.1.1.35 | RC2_RS12730 | -
3-hydroxyacyl-CoA dehydrogenase (3-oxooctanoyl-CoA) | (S)-3-Hydroxyoctanoyl-CoA + NAD+ => 3-Oxooctanoyl-CoA + H+ + NADH | cytosol | 1.1.1.35 | RC2_RS18315 or RC2_RS12730 | -
Acetyl-CoA C-acyltransferase (octanoyl-CoA) (r) | Acetyl-CoA + Octanoyl-CoA (n-C8:0CoA) <=> 3-Oxodecanoyl-CoA + CoA | cytosol | 2.3.1.9 | RC2_RS08375 or RC2_RS04310 | -
3-hydroxyacyl-CoA dehydrogenase (3-oxodecanoyl-CoA) | 3-Oxodecanoyl-CoA + H+ + NADH <=> (S)-3-Hydroxydecanoyl-CoA + NAD+ | cytosol | 1.1.1.35 | RC2_RS12730 | -
3-hydroxyacyl-CoA dehydratase (3-hydroxydecanoyl-CoA) | (S)-3-Hydroxydecanoyl-CoA <=> Trans-Dec-2-enoyl-CoA + H2O | cytosol | 4.2.1.74 | RC2_RS03085 or RC2_RS10370 or RC2_RS16895 or RC2_RS06285 or RC2_RS12730 | -
Acyl-CoA dehydrogenase (decanoyl-CoA) | Decanoyl-CoA (n-C10:0CoA) + FAD <=> Trans-Dec-2-enoyl-CoA + FADH2 | cytosol | 1.3.99.3 | RC2_RS16325 or WP_068146352.1 or RC2_RS00155 or RC2_RS06195 or RC2_RS06200 or RC2_RS17390 or RC2_RS04695 | -
3-hydroxyacyl-CoA dehydrogenase (3-oxodecanoyl-CoA) | (S)-3-Hydroxydecanoyl-CoA + NAD+ => 3-Oxodecanoyl-CoA + H+ + NADH | cytosol | 1.1.1.35 | RC2_RS18315 or RC2_RS12730 | -
Acetyl-CoA C-acyltransferase (dodecanoyl-CoA) (r) | Acetyl-CoA + Dodecanoyl-CoA (n-C12:0CoA) <=> 3-Oxotetradecanoyl-CoA + CoA | cytosol | 2.3.1.9 | RC2_RS08375 or RC2_RS04310 | -
3-hydroxyacyl-CoA dehydrogenase (3-oxotetradecanoyl-CoA) | 3-Oxotetradecanoyl-CoA + H+ + NADH <=> (S)-3-Hydroxytetradecanoyl-CoA + NAD+ | cytosol | 1.1.1.35 | RC2_RS12730 | -
3-hydroxyacyl-CoA dehydrogenase (3-oxotetradecanoyl-CoA) | (S)-3-Hydroxytetradecanoyl-CoA + NAD+ => 3-Oxotetradecanoyl-CoA + H+ + NADH | cytosol | 1.1.1.35 | RC2_RS18315 or RC2_RS12730 | -
Acetyl-CoA C-acyltransferase (tetradecanoyl-CoA) (r) | Acetyl-CoA + Tetradecanoyl-CoA (n-C14:0CoA) <=> 3-Oxohexadecanoyl-CoA + CoA | cytosol | 2.3.1.9 | RC2_RS08375 or RC2_RS04310 | -
3-hydroxyacyl-CoA dehydrogenase (3-oxohexadecanoyl-CoA) | 3-Oxohexadecanoyl-CoA + H+ + NADH <=> (S)-3-Hydroxyhexadecanoyl-CoA + NAD+ | cytosol | 1.1.1.35 | RC2_RS12730 | -
3-hydroxyacyl-CoA dehydrogenase (3-oxohexadecanoyl-CoA) | (S)-3-Hydroxyhexadecanoyl-CoA + NAD+ => 3-Oxohexadecanoyl-CoA + H+ + NADH | cytosol | 1.1.1.35 | RC2_RS18315 or RC2_RS12730 | -
Acetyl-CoA acyltransferase (hexadecanoyl-CoA), (r) | 3-Oxooctadecanoyl-CoA + CoA <=> Acetyl-CoA + Palmitoyl-CoA (n-C16:0CoA) | cytosol | - | RC2_RS08375 or RC2_RS12735 | -
Acetyl-CoA carboxylase | Acetyl-CoA + ATP + Bicarbonate => ADP + H+ + Malonyl-CoA + Phosphate | cytosol | 6.4.1.2 | RC2_RS15270 and RC2_RS02875 | -
Malonyl-CoA-ACP transacylase | Acyl carrier protein + Malonyl-CoA <=> CoA + Malonyl-[acyl-carrier protein] | cytosol | 2.3.1.86 | RC2_RS11160 | -
Acetyl-CoA C-acyltransferase (decanoyl-CoA) (r) | 3-Oxododecanoyl-CoA + CoA => Acetyl-CoA + Decanoyl-CoA (n-C10:0CoA) | cytosol | 2.3.1.9 | RC2_RS08375 or RC2_RS04310 | -
3-hydroxyacyl-CoA dehydrogenase (3-oxododecanoyl-CoA) | 3-Oxododecanoyl-CoA + H+ + NADH <=> (S)-3-Hydroxydodecanoyl-CoA + NAD+ | cytosol | 1.1.1.35 | RC2_RS12730 | -
3-hydroxyacyl-CoA dehydrogenase (3-oxododecanoyl-CoA) | (S)-3-Hydroxydodecanoyl-CoA + NAD+ => 3-Oxododecanoyl-CoA + H+ + NADH | cytosol | 1.1.1.35 | RC2_RS18315 or RC2_RS12730 | -
3-hydroxyacyl-CoA dehydrogenase (3-oxooctadecanoyl-CoA), peroxisomal | 3-Oxooctadecanoyl-CoA + H+ + NADH <=> (S)-3-Hydroxyoctadecanoyl-CoA + NAD+ | cytosol | 1.1.1.35 | RC2_RS12730 | -
3-hydroxyacyl-CoA dehydrogenase (3-oxooctadecanoyl-CoA) | (S)-3-Hydroxyoctadecanoyl-CoA + NAD+ => 3-Oxooctadecanoyl-CoA + H+ + NADH | cytosol | 1.1.1.35 | RC2_RS12730 | -

Genes: RC2_RS08375, RC2_RS08995, RC2_RS11710, RC2_RS16355, RC2_RS04310, RC2_RS12735, RC2_RS15270, RC2_RS02875, RC2_RS16325, WP_068146352.1, RC2_RS00155, RC2_RS06195, RC2_RS06200, RC2_RS17390, RC2_RS04695, RC2_RS03085, RC2_RS10370, RC2_RS15520, RC2_RS16895, RC2_RS12730, RC2_RS06285, RC2_RS18315, RC2_RS11160